Phytohormone action > gibberellin > perception and signal transduction > receptor protein (GID1)
Schrenkiella parvula, MapMan bin assignment (PLAZA 5.0)

Identifier: 11.6.2.1
Parent bin: Phytohormone action > gibberellin > perception and signal transduction

Genes assigned to this bin (3):
- Sp2g20540
- Sp3g03940
- Sp5g00510
